Organism: Physcomitrium patens
Source: MapMan bin assignment (PLAZA 5.0)

Genes assigned to this bin (1):
- LOC112273411 (general transcription and DNA repair factor IIH subunit TFB4)

MapMan bin: RNA biosynthesis > RNA polymerase II-dependent transcription > transcription initiation > TFIIh basal transcription factor complex > core module > component TFB4
Identifier: 15.3.3.5.1.6
Parent bin: RNA biosynthesis > RNA polymerase II-dependent transcription > transcription initiation > TFIIh basal transcription factor complex > core module
